Phospholipid metabolism in Anaerotignum lactatifermentans DSM 14214

Class: Lipid metabolism. Proteins placed by automatic annotation (unreviewed entries).

Member: acyl phosphate:glycerol-3-phosphate acyltransferase (EC 2.3.1.275). Genes: plsY (SAMN02745138_02838, A0A1M6XQV6)
  an acyl phosphate + sn-glycerol 3-phosphate = a 1-acyl-sn-glycero-3-phosphate + phosphate [RHEA:34075]
Member: phosphate acyltransferase (EC 2.3.1.274). Genes: plsX (SAMN02745138_03124, A0A1M6Z164)
  a fatty acyl-[ACP] + phosphate = an acyl phosphate + holo-[ACP] [RHEA:42292]
